TRNA-queuosine biosynthesis in Aquipseudomonas campi

Class: tRNA modification. Proteins placed by automatic annotation (unreviewed entries).

Member: preQ1 synthase (EC 1.7.1.13). Genes: queF (HNE05_09300, A0A6M8FUA8)
  7-aminomethyl-7-carbaguanine + 2 NADP(+) = 7-cyano-7-carbaguanine + 2 NADPH + 3 H(+) [RHEA:13409]
Member: tRNA-guanosine(34) preQ1 transglycosylase (EC 2.4.2.29). Genes: tgt (HNE05_13680, A0A6M8G107)
  7-aminomethyl-7-carbaguanine + guanosine(34) in tRNA = 7-aminomethyl-7-carbaguanosine(34) in tRNA + guanine [RHEA:24104]
Member: S-adenosylmethionine:tRNA ribosyltransferase-isomerase (EC 2.4.99.17). Genes: queA (HNE05_13685, A0A6M8FHX9)
  7-aminomethyl-7-carbaguanosine(34) in tRNA + S-adenosyl-L-methionine = epoxyqueuosine(34) in tRNA + adenine + L-methionine + 2 H(+) [RHEA:32155]
Member: epoxyqueuosine reductase (EC 1.17.99.6). Genes: queG (HNE05_15230, A0A6M8FBB0)
  epoxyqueuosine(34) in tRNA + AH2 = queuosine(34) in tRNA + A + H2O [RHEA:32159]
